Glycogen biosynthesis in Desulfofundulus thermosubterraneus DSM 16057

Class: Glycan biosynthesis. Proteins placed by automatic annotation (unreviewed entries).

Member: starch synthase (EC 2.4.1.21). Genes: glgA (SAMN02745219_03180, A0A1M6LL17)
  [(1->4)-alpha-D-glucosyl](n) + ADP-alpha-D-glucose = [(1->4)-alpha-D-glucosyl](n+1) + ADP + H(+) [RHEA:18189]
